Pathway: Teichoic acid biosynthesis - Staphylococcus felis
KEGG pathway sfq00552
Organism: Staphylococcus felis (Prokaryotes > Bacteria > Bacilli > Staphylococcus)
Projected from a reference pathway through KEGG orthologs, so not all of it need apply to this organism.
Only part of this genome's gene assignments is listed here.
Class: Metabolism > Glycan biosynthesis and metabolism

## Reactions
di-trans,poly-cis-Undecaprenyl diphosphate => di-trans,poly-cis-Undecaprenyl phosphate. di-trans,poly-cis-Undecaprenyl diphosphate + H2O <=> di-trans,poly-cis-Undecaprenyl phosphate + Orthophosphate (R05627, EC 3.6.1.27). Catalysed by undecaprenyl-diphosphatase: C7J90_01300; undecaprenyl-diphosphatase: C7J90_08745.
UDP-N-acetyl-D-glucosamine + di-trans,poly-cis-Undecaprenyl phosphate => beta-GlcNAc-P-undecaprenol. UDP-N-acetyl-D-glucosamine + di-trans,poly-cis-Undecaprenyl phosphate <=> UDP + beta-GlcNAc-P-undecaprenol (R12808). Catalysed by lipoteichoic acid polyisoprenyl-phosphate beta-N-acetylglucosaminyltransferase: C7J90_01210.
UDP-N-acetyl-D-glucosamine + di-trans,poly-cis-Undecaprenyl phosphate => N-Acetyl-alpha-D-glucosaminyl-diphospho-ditrans,octacis-undecaprenol. UDP-N-acetyl-D-glucosamine + di-trans,poly-cis-Undecaprenyl phosphate <=> N-Acetyl-alpha-D-glucosaminyl-diphospho-ditrans,octacis-undecaprenol + UMP (R12859, EC 2.7.8.33). Catalysed by UDP-GlcNAc:undecaprenyl-phosphate/decaprenyl-phosphate GlcNAc-1-phosphate transferase: C7J90_01000.
N-Acetyl-alpha-D-glucosaminyl-diphospho-ditrans,octacis-undecaprenol + UDP-N-acetyl-D-mannosamine => N-Acetyl-beta-D-mannosaminyl-(1->4)-N-acetyl-alpha-D-glucosaminyl-diphospho-ditrans,octacis-undecaprenol. UDP-N-acetyl-D-mannosamine + N-Acetyl-alpha-D-glucosaminyl-diphospho-ditrans,octacis-undecaprenol <=> N-Acetyl-beta-D-mannosaminyl-(1->4)-N-acetyl-alpha-D-glucosaminyl-diphospho-ditrans,octacis-undecaprenol + UDP (R06129, EC 2.4.1.187). Catalysed by N-acetylglucosaminyldiphosphoundecaprenol N-acetyl-beta-D-mannosaminyltransferase: C7J90_01540.
N-Acetyl-beta-D-mannosaminyl-(1->4)-N-acetyl-alpha-D-glucosaminyl-diphospho-ditrans,octacis-undecaprenol + CDP-glycerol => 4-O-[(2R)-1-Glycerophospho]-N-acetyl-beta-D-mannosaminyl-(1->4)-N-acetyl-alpha-D-glucosaminyl-diphospho-ditrans,octacis-undecaprenol. CDP-glycerol + N-Acetyl-beta-D-mannosaminyl-(1->4)-N-acetyl-alpha-D-glucosaminyl-diphospho-ditrans,octacis-undecaprenol <=> CMP + 4-O-[(2R)-1-Glycerophospho]-N-acetyl-beta-D-mannosaminyl-(1->4)-N-acetyl-alpha-D-glucosaminyl-diphospho-ditrans,octacis-undecaprenol (R12860, EC 2.7.8.44). Catalysed by teichoic acid glycerol-phosphate primase: C7J90_01525.
CDP-glycerol + 4-O-[(2R)-1-Glycerophospho]-N-acetyl-beta-D-mannosaminyl-(1->4)-N-acetyl-alpha-D-glucosaminyl-diphospho-ditrans,octacis-undecaprenol => PolyGroP-WTA. n CDP-glycerol + 4-O-[(2R)-1-Glycerophospho]-N-acetyl-beta-D-mannosaminyl-(1->4)-N-acetyl-alpha-D-glucosaminyl-diphospho-ditrans,octacis-undecaprenol <=> n CMP + PolyGroP-WTA (R12861, EC 2.7.8.12). Catalysed by CDP-glycerol glycerophosphotransferase: C7J90_04475, C7J90_04480.
PolyGroP-WTA + UDP-D-glucose => alpha-Glycosylated WTA. n UDP-D-glucose + PolyGroP-WTA <=> n UDP + alpha-Glycosylated WTA (R12862, EC 2.4.1.52). Catalysed by poly(glycerol-phosphate) alpha-glucosyltransferase: C7J90_04485.
UDP-D-glucose + 1,2-Diacyl-sn-glycerol => beta-Glc-DAG. UDP-D-glucose + 1,2-Diacyl-sn-glycerol <=> UDP + beta-Glc-DAG (R12898, EC 2.4.1.315). Catalysed by processive 1,2-diacylglycerol beta-glucosyltransferase: C7J90_06795.
UDP-D-glucose + beta-Glc-DAG => Glc2-DAG. UDP-D-glucose + beta-Glc-DAG <=> UDP + Glc2-DAG (R12899, EC 2.4.1.315). Catalysed by processive 1,2-diacylglycerol beta-glucosyltransferase: C7J90_06795.
Phosphatidylglycerol + Glc2-DAG => GroP-Glc2DAG. Phosphatidylglycerol + Glc2-DAG <=> 1,2-Diacyl-sn-glycerol + GroP-Glc2DAG (R12900, EC 2.7.8.20). Catalysed by lipoteichoic acid synthase: C7J90_01150.
Phosphatidylglycerol + GroP-Glc2DAG => Polyglycerolphosphate lipoteichoic acid. n Phosphatidylglycerol + GroP-Glc2DAG <=> n 1,2-Diacyl-sn-glycerol + Polyglycerolphosphate lipoteichoic acid (R12901). Catalysed by lipoteichoic acid synthase: C7J90_01150.
Phosphatidylglycerol + GroP-Gal-Glc-DAG => Polyglycerolphosphate lipoteichoic acid. n Phosphatidylglycerol + GroP-Gal-Glc-DAG <=> n 1,2-Diacyl-sn-glycerol + Polyglycerolphosphate lipoteichoic acid (R12813). Catalysed by lipoteichoic acid synthase: C7J90_01150.
